Organism: Fragaria vesca
Source: MapMan bin assignment (PLAZA 5.0)

Genes assigned to this bin (2):
- FvH4_4g10740
- FvH4_6g12740

MapMan bin: Protein homeostasis > ubiquitin-proteasome system > 26S proteasome > regulation > regulatory protein (PTRE1)
Identifier: 19.2.5.3.1
Parent bin: Protein homeostasis > ubiquitin-proteasome system > 26S proteasome > regulation
